Xylan Metabolism in Sphingomonas panacis DCY99
Subsystem of EMBL GEMs Sphingomonas panacis DCY99, a genome-scale metabolic model of Sphingomonas panacis DCY99. It holds 4 reactions and 3 genes.
The model file names no subsystems; reactions are grouped by the subsystem or pathway that their identifiers have in BiGG, VMH, KEGG or MetaCyc, so a group may be only a fragment of its pathway.

1. Alpha-glucuronidase, de-branching xylan
   H2O + Xylan (4 backbone units, 1 glcur side chain) <-> D-Glucuronate + Xylotetraose  (cytosol)
   Genes: WP_069204489.1

2. Exo-xylosidase
   3 H2O + Xylotetraose <-> 4 D-Xylose  (cytosol)
   Genes: WP_069203199.1 or WP_069204490.1

3. Exo-xylosidase
   2 H2O + Xylotriose <-> 3 D-Xylose  (cytosol)
   Genes: WP_069203199.1 or WP_069204490.1

4. Exo-xylosidase
   H2O + Xylobiose <-> 2 D-Xylose  (cytosol)
   Genes: WP_069203199.1 or WP_069204490.1